Pathway: Shigellosis - Sturnira hondurensis
KEGG pathway shon05131
Organism: Sturnira hondurensis (Eukaryotes > Animals > Mammals > Chiroptera)
Derived from the reference map by orthology, which does not show that the pathway is active here.
Class: Human Diseases > Infectious disease: bacterial

[Interactions and regulation (reference wiring, genes placed by orthology)]
The complex of VCL + TLN1/TLN2 activates ACTB/ACTG1.
ITGB1 activates SRC and PTK2.
ITGB1 binds ACTN4/ACTN1/118998950 [ACTN1_4], ILK and TLN1/TLN2.
TLN1/TLN2 binds VCL.
ILK activates ACTB/ACTG1.
ACTN4/ACTN1/118998950 [ACTN1_4] activates ACTB/ACTG1.
PTK2 binds TLN1/TLN2.
PTK2 activates HCLS1/CTTN, the complex of BCAR1 + CRKL/CRK and PXN by phosphorylation.
PTK2 indirectly activates RHOA.
RHOA activates DIAPH1 and ROCK1/ROCK2.
DIAPH1 indirectly activates ACTB/ACTG1.
ROCK1/ROCK2 activates MYL2 group (MYL2, MYL5, MYL7, MYL9, MYL10, MYL11, 118997067 [MYL12], 118997068 [MYL12]) by phosphorylation.
MYL2 group indirectly activates ACTB/ACTG1.
PXN activates the complex of BCAR1 + CRKL/CRK.
PXN indirectly activates CDC42.
The complex of BCAR1 + CRKL/CRK activates ELMO1/ELMO2.
HCLS1/CTTN activates CRKL/CRK and ACTR2 group (ACTR2, ACTR3B, ARPC5, ARPC5L, ARPC4, ARPC3, ARPC1B, ARPC1A, ARPC2, 118987686 [ARPC4], 118998044 [ARPC2]).
ACTR2 group activates ACTB/ACTG1.
SRC binds TLN1/TLN2.
SRC activates HCLS1/CTTN, the complex of BCAR1 + CRKL/CRK and PXN by phosphorylation.
SRC indirectly activates RHOA.
The complex of DOCK1 + ELMO1/ELMO2 activates RAC1.
RAC1 activates WASF1/WASF2.
WASF1/WASF2 activates ACTR2 group.
CDC42 binds WASL.
WASL activates ACTR2 group.
WASL binds VCL.
VCL binds PFN2 group (PFN2, PFN3, PFN1, PFN4).
1-Phosphatidyl-1D-myo-inositol 5-phosphate activates EGFR.
EGFR activates PIK3CD group (PIK3CD, PIK3CB, PIK3R2, PIK3R3, PIK3R1, 118995662 [PIK3CA_B_D]).
PIK3CD group activates Phosphatidylinositol-3,4,5-trisphosphate.
Phosphatidylinositol-3,4,5-trisphosphate activates CYTH3/CYTH1/CYTH4 and AKT2/AKT1/AKT3.
CYTH3/CYTH1/CYTH4 activates ARF6.
ARF6 activates ARF1.
ARF1 activates WASF1/WASF2.
AKT2/AKT1/AKT3 activates MDM2 by phosphorylation.
AKT2/AKT1/AKT3 indirectly activates RPS6KB2/RPS6KB1 by phosphorylation.
AKT2/AKT1/AKT3 inhibits FOXO1/FOXO3/FOXO6 and GSK3A/GSK3B by phosphorylation.
MDM2 inhibits TP53.
TP53 induces expression of BCL2L1 and BCL2.
ATM activates TP53.
PLCB4 group (PLCB4, PLCB1, PLCB3, PLCB2, PLCD4, PLCD3, PLCD1, PLCE1, PLCG1, PLCG2, PLCZ1) activates D-myo-Inositol 1,4,5-trisphosphate.
D-myo-Inositol 1,4,5-trisphosphate activates ITPR1/ITPR2/ITPR3.
ITPR1/ITPR2/ITPR3 activates Calcium cation.
Calcium cation activates CAST/118976355 [CAST].
CAST/118976355 [CAST] inhibits the complex of CAPNS1 + CAPN1/CAPN2.
CAPN1/CAPN2 inhibits TP53 by phosphorylation.
BNIP3 activates PPID.
IL1B activates IL1R1.
IL1R1 indirectly activates TRAF6.
TRAF6 activates the complex of TAB1/TAB2 + MAP3K7.
The complex of TAB1/TAB2 + MAP3K7 activates CHUK/IKBKB by phosphorylation.
Lipopolysaccharide activates CD14.
CD14 activates TLR4.
TLR4 indirectly activates TRAF6.
118988282 [CASP4] indirectly activates IL1B and IL18.
TNF activates TNFRSF1A.
TNFRSF1A activates the complex of TRAF2/TRAF5 + RIPK1 + TRADD.
The complex of TRAF2/TRAF5 + RIPK1 + TRADD activates the complex of TAB1/TAB2 + MAP3K7.
TLR5 indirectly activates TRAF6.
UBE2N activates TRAF2/TRAF5 by ubiquitination.
TNIP1 inhibits IKBKG.
The complex of CHUK/IKBKB + IKBKG phosphorylates NFKBIA/NFKBIB.
NFKBIA/NFKBIB dissociates from the complex of NFKB1 + RELA.
The complex of NFKB1 + RELA induces expression of TNF, CXCL8/118999083 [IL8] and TIFA.
The complex of RBX1/CUL1/SKP1 + FBXW11/BTRC + UBE2D3 group (UBE2D3, UBE2D4, UBE2D2, UBE2D1, 118977880 [UBE2D], 118989274 [UBE2D], 118997965 [UBE2D], 118997966 [UBE2D], 118997967 [UBE2D], 118997968 [UBE2D], 118997969 [UBE2D]) activates NFKBIA/NFKBIB by ubiquitination.
U2AF1 induces expression of CXCL8/118999083 [IL8], CCL5, CSF2 and IL1B.
Diacylglycerol activates PRKCD/PRKCE/PRKCQ.
PRKCD/PRKCE/PRKCQ indirectly activates TRAF2.
TRAF2 activates RIPK1.
RIPK1 activates the complex of TAB1/TAB2 + MAP3K7.
The complex of RBCK1 + RNF31 + SHARPIN activates RIPK1 by ubiquitination.
Diacylglycerol indirectly activates the complex of BCL10 + MALT1.
The complex of BCL10 + MALT1 activates TRAF6.
D-glycero-beta-D-manno-Heptose 1,7-bisphosphate indirectly activates TIFA.
TIFA activates TRAF6.
UBE2N activates TRAF6.
NOD1 activates RIPK2.
RIPK2 activates CHUK/IKBKB by phosphorylation.
RIPK2 indirectly activates MAPK10/MAPK8/MAPK9.
RIPK2 indirectly induces expression of BCL2.
BCL2 inhibits PPID.
MAPK10/MAPK8/MAPK9 activates JUN by phosphorylation.
CGAS activates STING1 via Cyclic GMP-AMP.
ARF1 activates STING1.
STING1 activates TBK1.
MAPK3/MAPK1 activates RPS6KA5 by phosphorylation.
RPS6KA5 activates H3-3B group (H3-3B, H3-3A, H3-4, 118977896 [H3], 118977899 [H3], 118977900 [H3], 118981556 [H3], 118981932 [H3], 118982027 [H3], 118982826 [H3], 118990692 [H3], 118990693 [H3], 118990707 [H3], 118990721 [H3], 118996181 [H3]) and CBX3/118985291 [CBX3] by phosphorylation.
H3-3B group induces expression of CXCL8/118999083 [IL8].
CBX3/118985291 [CBX3] induces expression of CXCL8/118999083 [IL8].
The complex of ATG16L1 + ATG5 + ATG12 activates MAP1LC3B/MAP1LC3A/MAP1LC3C.
RRAGC/RRAGD activates MTOR/RPTOR.
1-Phosphatidyl-1D-myo-inositol 3-phosphate binds WIPI2/WIPI1.
WIPI2/WIPI1 binds TECPR1.
TECPR1 binds ATG5.
MAP1LC3B/MAP1LC3A/MAP1LC3C binds SQSTM1 and CALCOCO2.
CALCOCO2 binds UBA52 group (UBA52, RPS27A, UBB, 118991116 [RP-L40e], 119002971 [RP-L40e], 118982345 [RP-S27Ae], 118993715 [RP-S27Ae], 118991007 [UBB_C]) and SEPTIN2 group (SEPTIN2, SEPTIN12, SEPTIN9, SEPTIN3, SEPTIN8, SEPTIN11, SEPTIN6, SEPTIN7, 119004090 [SEPT2]).
SQSTM1 binds UBA52 group and SEPTIN2 group.
C3 is linked to ATG16L1 (relation type not given).
ATG16L1 is linked to MAP1LC3B/MAP1LC3A/MAP1LC3C (relation type not given).
FNBP1/FNBP1L indirectly inhibits SQSTM1 and CALCOCO2.
NAIP activates NLRC4.
NLRC4 activates the complex of PYCARD/119001086 [PYCARD] + CASP4.
GLMN/118996044 [GLMN] inhibits NLRP3 and NLRC4.
NLRP3 activates the complex of PYCARD/119001086 [PYCARD] + CASP4.
CASP4 activates IL1B and IL18.

[Genes]
HK1 (118975417): hexokinase-1 isoform X1 [K00844; EC 2.7.1.1]
HKDC1 (118975418): hexokinase HKDC1 [K00844; EC 2.7.1.1]
HK3 (118999734): hexokinase-3 isoform X1 [K00844; EC 2.7.1.1]
HK2 (119000113): hexokinase-2 [K00844; EC 2.7.1.1]
PIK3C3 (118978222): phosphatidylinositol 3-kinase catalytic subunit type 3 [K00914; EC 2.7.1.137]
PIK3CD (118986375): phosphatidylinositol 4,5-bisphosphate 3-kinase catalytic subunit delta isoform isoform X1 [K00922; EC 2.7.1.153]
118995662: phosphatidylinositol-4,5-bisphosphate 3-kinase catalytic subunit alpha/beta/delta [K00922; EC 2.7.1.153]
PIK3CB (118997522): phosphatidylinositol 4,5-bisphosphate 3-kinase catalytic subunit beta isoform isoform X1 [K00922; EC 2.7.1.153]
PLCG1 (118985484): 1-phosphatidylinositol 4,5-bisphosphate phosphodiesterase gamma-1 isoform X1 [K01116; EC 3.1.4.11]
CAPN1 (118991715): calpain-1 [K01367; EC 3.4.22.52]
CASP4 (119000398): caspase 1 [K01370; EC 3.4.22.36]
BCL2 (118979386): apoptosis regulator Bcl-2 [K02161]
NFKB1 (118979949): nuclear factor NF-kappa-B p105 subunit isoform X1 [K02580]
NFKBIB (118976327): NF-kappa-B inhibitor beta [K02581]
PIK3R2 (118975178): phosphatidylinositol 3-kinase regulatory subunit beta [K02649]
PIK3R3 (118982454): phosphatidylinositol 3-kinase regulatory subunit gamma isoform X1 [K02649]
PIK3R1 (118998595): phosphatidylinositol 3-kinase regulatory subunit alpha isoform X1 [K02649]
RIPK1 (118986453): receptor-interacting serine/threonine-protein kinase 1 isoform X1 [K02861; EC 2.7.11.1]
UBA52 (118975064): ubiquitin-60S ribosomal protein L40 [K02927]
118991116: ubiquitin-60S ribosomal protein L40-like [K02927]
119002971: ubiquitin-60S ribosomal protein L40-like [K02927]
118982345: ubiquitin-like [K02977]
RPS27A (118988387): ubiquitin-40S ribosomal protein S27a [K02977]
118993715: ubiquitin-like [K02977]
GSK3B (118986594): glycogen synthase kinase-3 beta isoform X1 [K03083; EC 2.7.11.26]
SKP1 (118990085): S-phase kinase-associated protein 1 [K03094]
TNF (118987585): tumor necrosis factor isoform X1 [K03156]
TNFRSF1A (119002559): tumor necrosis factor receptor superfamily member 1A isoform X1 [K03158]
TRADD (118983883): tumor necrosis factor receptor type 1-associated DEATH domain protein isoform X1 [K03171]
TRAF2 (118980132): TNF receptor-associated factor 2 [K03173; EC 2.3.2.27]
TRAF6 (118983180): TNF receptor-associated factor 6 [K03175; EC 2.3.2.27]
CUL1 (118979473): cullin-1 [K03347]
FBXW11 (118994949): F-box/WD repeat-containing protein 11 isoform X1 [K03362]
BTRC (118999496): F-box/WD repeat-containing protein 1A isoform X1 [K03362]
CAPN2 (119003139): calpain-2 [K03853; EC 3.4.22.53]
RBX1 (119002280): E3 ubiquitin-protein ligase RBX1 [K03868; EC 2.3.2.32]
C3 (118984567): complement C3 [K03990]
118976355: calpastatin [K04281]
CAST (118977376): calpastatin [K04281]
EGFR (118983507): epidermal growth factor receptor isoform X1 [K04361; EC 2.7.10.1]
MAPK3 (119000423): mitogen-activated protein kinase 3 [K04371; EC 2.7.11.24]
MAPK1 (119001903): mitogen-activated protein kinase 1 [K04371; EC 2.7.11.24]
IL1R1 (118994653): interleukin-1 receptor type 1 isoform X1 [K04386]
CD14 (118998143): monocyte differentiation antigen CD14 [K04391]
RAC1 (118995001): ras-related C3 botulinum toxin substrate 1 isoform X1 [K04392]
CDC42 (118977719): cell division control protein 42 homolog isoform X1 [K04393]
118988282: caspase 4 [K04394; EC 3.4.22.57, 3.4.22.64]
TAB1 (119002380): TGF-beta-activated kinase 1 and MAP3K7-binding protein 1 isoform X1 [K04403]
TAB2 (118978986): TGF-beta-activated kinase 1 and MAP3K7-binding protein 2 isoform X1 [K04404]
MAP3K7 (118982270): mitogen-activated protein kinase kinase kinase 7 isoform X1 [K04427; EC 2.7.11.25]
CRKL (119001789): crk-like protein [K04438]
CRK (119003414): adapter molecule crk isoform X1 [K04438]
MAPK10 (118976281): mitogen-activated protein kinase 10 isoform X1 [K04440; EC 2.7.11.24]
MAPK8 (118994117): mitogen-activated protein kinase 8 isoform X1 [K04440; EC 2.7.11.24]
MAPK9 (118995102): mitogen-activated protein kinase 9 isoform X1 [K04440; EC 2.7.11.24]
MAPK12 (118988883): mitogen-activated protein kinase 12 [K04441; EC 2.7.11.24]
MAPK11 (118988898): mitogen-activated protein kinase 11 isoform X1 [K04441; EC 2.7.11.24]
MAPK13 (118998971): mitogen-activated protein kinase 13 [K04441; EC 2.7.11.24]
MAPK14 (118998973): mitogen-activated protein kinase 14 isoform X1 [K04441; EC 2.7.11.24]
RPS6KA5 (118976567): ribosomal protein S6 kinase alpha-5 isoform X1 [K04445; EC 2.7.11.1]
JUN (118984936): transcription factor AP-1 [K04448]
TP53 (118974748): cellular tumor antigen p53 [K04451]
AKT2 (118988089): RAC-beta serine/threonine-protein kinase [K04456; EC 2.7.11.1]
AKT1 (118988441): RAC-alpha serine/threonine-protein kinase [K04456; EC 2.7.11.1]
AKT3 (119003271): RAC-gamma serine/threonine-protein kinase [K04456; EC 2.7.11.1]
CHUK (118999523): inhibitor of nuclear factor kappa-B kinase subunit alpha isoform X1 [K04467; EC 2.7.11.10]
RHOA (118989480): transforming protein RhoA [K04513]
ROCK1 (118976915): rho-associated protein kinase 1 isoform X1 [K04514; EC 2.7.11.39]
IL1B (118981894): interleukin-1 beta [K04519]
BCL2L1 (118985337): bcl-2-like protein 1 [K04570]
RPS6KB2 (118991818): ribosomal protein S6 kinase beta-2 [K04688; EC 2.7.11.1]
RPS6KB1 (119003484): ribosomal protein S6 kinase beta-1 isoform X1 [K04688; EC 2.7.11.1]
ATM (118988241): serine-protein kinase ATM isoform X1 [K04728; EC 2.7.11.1]
NFKBIA (118993928): NF-kappa-B inhibitor alpha [K04734]
RELA (118991736): transcription factor p65 [K04735]
ITPR1 (118989408): inositol 1,4,5-trisphosphate receptor type 1 isoform X1 [K04958]
ITPR2 (118978442): inositol 1,4,5-trisphosphate receptor type 2 isoform X1 [K04959]
ITPR3 (118991502): inositol 1,4,5-trisphosphate receptor type 3 [K04960]
TBK1 (118998723): serine/threonine-protein kinase TBK1 [K05410; EC 2.7.11.10]
118997987: interferon beta-2-like [K05415]
118997988: interferon beta-2-like [K05415]
118997989: interferon beta-2-like [K05415]
118997990: interferon beta-2-like [K05415]
CSF2 (118990122): granulocyte-macrophage colony-stimulating factor [K05427]
IL18 (119000535): interleukin-18 [K05482]
ACTB (118995015): actin, cytoplasmic 1 [K05692]
ACTG1 (119002891): actin, cytoplasmic 2 [K05692]
ACTN4 (118976344): alpha-actinin-4 isoform X1 [K05699]
ACTN1 (118976594): alpha-actinin-1 isoform X1 [K05699]
118998950: alpha-actinin-4-like [K05699]
VCL (118993501): vinculin isoform X1 [K05700]
SRC (118985454): proto-oncogene tyrosine-protein kinase Src isoform X1 [K05704; EC 2.7.10.2]
ITGB1 (118991564): integrin beta-1 [K05719]
PTK2 (118988708): focal adhesion kinase 1 isoform X1 [K05725; EC 2.7.10.2]
BCAR1 (118999214): breast cancer anti-estrogen resistance protein 1 isoform X1 [K05726]
DIAPH1 (118998456): diaphanous 1 [K05740]
WASF2 (118977835): WAS protein family, member 2 [K05748]
WASF1 (119000170): WAS protein family, member 1 [K05753]
ARPC5 (118979107): actin related protein 2/3 complex, subunit 5 [K05754]
ARPC5L (118980080): actin related protein 2/3 complex, subunit 5 [K05754]
118987686: actin related protein 2/3 complex, subunit 4 [K05755]
ARPC4 (118993349): actin related protein 2/3 complex, subunit 4 [K05755]
ARPC3 (118991087): actin related protein 2/3 complex, subunit 3 [K05756]
ARPC1B (118974741): actin related protein 2/3 complex, subunit 1A/1B [K05757]
ARPC1A (118974817): actin related protein 2/3 complex, subunit 1A/1B [K05757]
ARPC2 (118975298): actin related protein 2/3 complex, subunit 2 [K05758]
118998044: actin related protein 2/3 complex, subunit 2 [K05758]
PFN2 (118997925): profilin-2 isoform X1 [K05759]
PFN3 (118999750): profilin-3 [K05759]
PFN1 (119001070): profilin-1 [K05759]
PFN4 (119001435): profilin-4 [K05759]
PXN (118991171): paxillin [K05760]
PLCD4 (118975277): 1-phosphatidylinositol 4,5-bisphosphate phosphodiesterase delta-4 [K05857; EC 3.1.4.11]
PLCD3 (119001763): 1-phosphatidylinositol 4,5-bisphosphate phosphodiesterase delta-3 isoform X1 [K05857; EC 3.1.4.11]
PLCD1 (119004063): 1-phosphatidylinositol 4,5-bisphosphate phosphodiesterase delta-1 isoform X1 [K05857; EC 3.1.4.11]
PLCB4 (118990867): 1-phosphatidylinositol 4,5-bisphosphate phosphodiesterase beta-4 isoform X1 [K05858; EC 3.1.4.11]
PLCB1 (118990869): 1-phosphatidylinositol 4,5-bisphosphate phosphodiesterase beta-1 isoform X1 [K05858; EC 3.1.4.11]
PLCB3 (118991671): 1-phosphatidylinositol 4,5-bisphosphate phosphodiesterase beta-3 [K05858; EC 3.1.4.11]
PLCB2 (118993594): 1-phosphatidylinositol 4,5-bisphosphate phosphodiesterase beta-2 [K05858; EC 3.1.4.11]
PLCG2 (118983037): 1-phosphatidylinositol 4,5-bisphosphate phosphodiesterase gamma-2 isoform X1 [K05859; EC 3.1.4.11]
PLCE1 (118987999): 1-phosphatidylinositol 4,5-bisphosphate phosphodiesterase epsilon-1 isoform X1 [K05860; EC 3.1.4.11]
PLCZ1 (118978481): 1-phosphatidylinositol 4,5-bisphosphate phosphodiesterase zeta-1 [K05861; EC 3.1.4.11]
VDAC1 (118990086): voltage-dependent anion channel protein 1 [K05862]
PPID (118995357): peptidyl-prolyl isomerase D [K05864; EC 5.2.1.8]
PRKCD (118983341): protein kinase C delta type isoform X1 [K06068; EC 2.7.11.13]
HCLS1 (118990762): cortactin [K06106]
CTTN (118998401): cortactin [K06106]
CD44 (118983169): CD44 antigen isoform X1 [K06256]
TLN1 (118979887): talin-1 isoform X1 [K06271]
TLN2 (118992280): talin-2 [K06271]
ILK (118990814): integrin-linked protein kinase [K06272; EC 2.7.11.1]
MDM2 (118989366): E3 ubiquitin-protein ligase Mdm2 isoform X1 [K06643; EC 2.3.2.27]
UBE2D3 (118977098): ubiquitin-conjugating enzyme E2 D3 isoform X1 [K06689; EC 2.3.2.23]
118977880: ubiquitin-conjugating enzyme E2-17 kDa [K06689; EC 2.3.2.23]
UBE2D4 (118983452): ubiquitin-conjugating enzyme E2 D4 isoform X1 [K06689; EC 2.3.2.23]
118989274: ubiquitin-conjugating enzyme E2 D2-like [K06689; EC 2.3.2.23]
UBE2D2 (118997804): ubiquitin-conjugating enzyme E2 D2 [K06689; EC 2.3.2.23]
118997965: ubiquitin-conjugating enzyme E2-17 kDa-like [K06689; EC 2.3.2.23]
118997966: ubiquitin-conjugating enzyme E2-17 kDa-like isoform X1 [K06689; EC 2.3.2.23]
118997967: ubiquitin-conjugating enzyme E2 D3-like [K06689; EC 2.3.2.23]
118997968: ubiquitin-conjugating enzyme E2-17 kDa-like [K06689; EC 2.3.2.23]
118997969: ubiquitin-conjugating enzyme E2 D3-like [K06689; EC 2.3.2.23]
UBE2D1 (118998516): ubiquitin-conjugating enzyme E2 D1 isoform X1 [K06689; EC 2.3.2.23]
FOXO1 (118994827): forkhead box protein O1 [K07201]
MTOR (118986352): serine/threonine-protein kinase mTOR [K07203; EC 2.7.11.1]
RPTOR (119002425): regulatory associated protein of mTOR [K07204]
IKBKB (118993207): inhibitor of nuclear factor kappa-B kinase subunit beta isoform X1 [K07209; EC 2.7.11.10]
IKBKG (118994325): NF-kappa-B essential modulator isoform X1 [K07210]
BCL10 (118997354): B-cell CLL/lymphoma 10 [K07368]
MALT1 (118979105): mucosa-associated lymphoid tissue lymphoma translocation protein 1 [K07369; EC 3.4.22.-]
ARF1 (118982919): ADP-ribosylation factor 1 [K07937]
ARF6 (118992368): ADP-ribosylation factor 6 [K07941]
PIK3R4 (118997581): phosphoinositide 3-kinase regulatory subunit 4 [K08333; EC 2.7.11.1]
BECN1 (118978058): beclin [K08334]
118994746: beclin [K08334]
ATG12 (118977357): ubiquitin-like protein ATG12 isoform X1 [K08336]
ATG5 (119000130): autophagy-related protein 5 [K08339]
CAPNS1 (118982929): calpain, small subunit 1 [K08583]
NOD1 (118983563): nucleotide-binding oligomerization domain-containing protein 1 [K08727]
CYCS (118983604): cytochrome c [K08738]
118985954: cytochrome c-like [K08738]
119001286: cytochrome c-like [K08738]
118991007: polyubiquitin [K08770]
UBB (119002718): polyubiquitin-B isoform X1 [K08770]
GSK3A (119000489): glycogen synthase kinase-3 alpha [K08822; EC 2.7.11.26]
RIPK2 (118989283): receptor-interacting serine/threonine-protein kinase 2 [K08846; EC 2.7.11.1]
FOXO3 (119000151): forkhead box protein O3 [K09408]
TRAF5 (119004242): TNF receptor-associated factor 5 isoform X1 [K09849]
118999083: C-X-C motif chemokine 15-like isoform X1 [K10030]
CXCL8 (118999088): interleukin-8 [K10030]
TLR4 (118995970): toll-like receptor 4 [K10160]
TLR5 (119003188): toll-like receptor 5 [K10168]
MYL2 (118991347): myosin regulatory light chain 2 [K10351]
MAP1LC3B (118982988): microtubule-associated protein 1 light chain [K10435]
MAP1LC3A (118985394): microtubule-associated protein 1 light chain [K10435]
MAP1LC3C (118994816): microtubule-associated protein 1 light chain [K10435]
UBE2N (118999935): ubiquitin-conjugating enzyme E2 N [K10580; EC 2.3.2.23]
RBCK1 (118985581): ranBP-type and C3HC4-type zinc finger-containing protein 1 [K10630; EC 2.3.2.31]
118977896: histone H3.1 [K11253]
118977899: histone H3.1 [K11253]
118977900: histone H3.1 [K11253]
118981556: histone H3.3A [K11253]
118981932: uncharacterized protein LOC118981932 [K11253]
118982027: histone H3 [K11253]
118982826: histone H3 [K11253]
118990692: histone H3.1 [K11253]
118990693: histone H3.1 [K11253]
118990707: histone H3.1-like [K11253]
118990721: uncharacterized protein LOC118990721 [K11253]
118996181: histone H3.3C-like [K11253]
H3-3B (119000437): histone H3.3A [K11253]
H3-3A (119003148): histone H3.3A [K11253]
H3-4 (119003217): LOW QUALITY PROTEIN: histone H3.3C [K11253]
CBX3 (118983600): chromobox protein homolog 3 [K11586]
118985291: chromobox protein homolog 3-like [K11586]
RNF31 (118980886): E3 ubiquitin-protein ligase RNF31 isoform X1 [K11974; EC 2.3.2.31]
ELMO1 (118983523): engulfment and cell motility protein 1 [K12366]
CCL5 (119001488): C-C motif chemokine 5 [K12499]
STING1 (118997793): stimulator of interferon genes protein [K12654]
MYL5 (118988104): myosin light chain 5 [K12753]
MYL7 (118983463): myosin regulatory light chain 7 [K12754]
MYL9 (118985434): myosin regulatory light polypeptide 9 [K12755]
MYL10 (118992777): myosin regulatory light chain 10 [K12756]
118997067: myosin regulatory light polypeptide 9 isoform X1 [K12757]
118997068: myosin regulatory light chain 12B-like [K12757]
MYL11 (119000459): myosin regulatory light chain 2, skeletal muscle isoform isoform X1 [K12758]
119001086: apoptosis-associated speck-like protein containing a CARD [K12799]
PYCARD (119001742): apoptosis-associated speck-like protein containing a CARD [K12799]
NLRP3 (118981855): NACHT, LRR and PYD domains-containing protein 3 [K12800]
NLRC4 (119001289): NLR family CARD domain-containing protein 4 [K12805]
NAIP (118977504): baculoviral IAP repeat-containing protein 1 [K12807]
U2AF1 (118984865): splicing factor U2AF 35 kDa subunit [K12836]
DOCK1 (118990558): dedicator of cytokinesis protein 1 [K13708]
SQSTM1 (118995097): sequestosome-1 isoform X1 [K14381]
BNIP3 (118990571): BCL2/adenovirus E1B 19 kDa protein-interacting protein 3 isoform X1 [K15464]
RRAGC (118977589): Ras-related GTP-binding protein C/D [K16186]
RRAGD (118982283): Ras-related GTP-binding protein C/D [K16186]
SEPTIN12 (118975771): septin-12 isoform X1 [K16938]
SEPTIN9 (118999839): septin-9 isoform X1 [K16938]
SEPTIN3 (119002373): neuronal-specific septin-3 isoform X1 [K16938]
SEPTIN8 (118990102): septin-8 isoform X1 [K16939]
SEPTIN11 (118990389): septin-11 isoform X1 [K16939]
SEPTIN6 (119003028): septin-6 isoform X1 [K16939]
SEPTIN2 (119003118): septin-2 [K16942]
119004090: LOW QUALITY PROTEIN: septin-2-like [K16942]
SEPTIN7 (118983529): septin-7 isoform X1 [K16944]
ACTR2 (118988448): actin-related protein 2 isoform X1 [K17260]
ROCK2 (118988767): rho-associated protein kinase 2 isoform X1 [K17388; EC 2.7.11.39]
CGAS (118978695): cyclic GMP-AMP synthase [K17834; EC 2.7.7.86]
FOXO6 (118977631): forkhead box protein O6 [K17847]
ATG14 (118992427): beclin 1-associated autophagy-related key regulator [K17889]
ATG16L1 (118999133): autophagy-related protein 16-1 [K17890]
WIPI2 (118995022): autophagy-related protein 18 [K17908]
WIPI1 (119003444): autophagy-related protein 18 [K17908]
TECPR1 (118994984): tectonin beta-propeller repeat-containing protein 1 [K17988]
PRKCE (119001241): protein kinase C epsilon type isoform X1 [K18050; EC 2.7.11.13]
PRKCQ (119000834): protein kinase C theta type isoform X1 [K18052; EC 2.7.11.13]
CYTH3 (118994998): cytohesin [K18441]
CYTH1 (118999642): cytohesin [K18441]
CYTH4 (119002291): cytohesin [K18441]
ACTR3B (118975521): actin-related protein 3B isoform X1 [K18584]
ELMO2 (118985561): engulfment and cell motility protein 2 [K18985]
FNBP1 (118980372): formin-binding protein 1 [K20121]
FNBP1L (118986539): formin-binding protein 1 [K20121]
SHARPIN (118988853): sharpin [K20894]
CALCOCO2 (118978087): calcium-binding and coiled-coil domain-containing protein 2 [K21348]
GLMN (118986521): glomulin [K23345]
118996044: LOW QUALITY PROTEIN: glomulin-like [K23345]
WASL (118993987): neural Wiskott-Aldrich syndrome protein [K23612]
TIFA (118980013): TRAF-interacting protein with FHA domain-containing protein A [K23826]
TNIP1 (118986138): TNFAIP3-interacting protein 1 [K23829]
